Pathway: Human cytomegalovirus infection - Cricetulus griseus (Chinese hamster)
KEGG pathway cge05163
Organism: Cricetulus griseus (Chinese hamster) (Eukaryotes > Animals > Mammals > Rodents)
Genes are placed on KEGG's reference pathway by orthology. The organism may not use every step.
Class: Human Diseases > Infectious disease: viral

Human cytomegalovirus (HCMV) is an enveloped, double-stranded DNA virus that is a member of beta-herpesvirus family. HCMV is best known for causing significant morbidity and mortality in immunocompromised populations. As with other herpesviruses, HCMV gB and gH/gL envelope glycoproteins are essential for virus entry. HCMV gB could activate the PDGFRA, and induce activation of the oncogenic PI3-K/AKT pathway. Though it is unlikely that HCMV by itself can act as an oncogenic factor, HCMV may have an oncomodulatory role, to catalyze an oncogenic process that has already been initiated. US28, one of the four HCMV-encoded vGPCRs (US27, US28, UL33 and UL78), also has a specific role in the oncomodulatory properties. In addition, HCMV has developed numerous mechanisms for manipulating the host immune system. The virally encoded US2, US3, US6 and US11 gene products all interfere with major histocompatibility complex (MHC) class I antigen presentation. HCMV encodes several immediate early (IE) antiapoptotic proteins (IE1, IE2, vMIA and vICA). These proteins might avoid immune clearance of infected tumor cells by cytotoxic lymphocytes and NK cells.

Interactions and regulation (reference wiring, genes placed by orthology)
- Pdgfra activates Pik3ca group (Pik3ca, Pik3cb, Pik3cd, Pik3r1, Pik3r2, 100774067 [PIK3R1_2_3]) and Grb2.
- Grb2 activates Sos1/Sos2.
- Sos1/Sos2 activates Hras group (Hras, Kras, Nras, 100771078 [KRAS], 113837633 [KRAS], 113837935 [KRAS], 113837956 [KRAS], 113837960 [KRAS], 113838098 [KRAS], 113838146 [KRAS], 113838228 [KRAS], 113838326 [KRAS], 113838417 [KRAS], 113838488 [KRAS], 113838583 [KRAS], 113838653 [KRAS], 113838676 [KRAS], 113838679 [KRAS], 113838692 [KRAS], 113838722 [KRAS], 113838746 [KRAS], 113838796 [KRAS], 113838818 [KRAS], 113838871 [KRAS], 113838872 [KRAS], 113838876 [KRAS], 113838892 [KRAS], 113838898 [KRAS], 113838914 [KRAS], 113838921 [KRAS], 113838942 [KRAS], 113838943 [KRAS], 113839007 [KRAS], 113839011 [KRAS], 113839127 [KRAS], 118239746 [KRAS], 118239767 [KRAS], 118239768 [KRAS], 118239770 [KRAS], 118239801 [KRAS], 118239825 [KRAS]).
- Hras group activates Raf1.
- Raf1 activates Map2k1 group (Map2k1, Map2k2, 103158537 [MAP2K1], 113835540 [MAP2K1]) by phosphorylation.
- Map2k1 group activates Mapk3/Mapk1 by phosphorylation.
- Mapk3/Mapk1 activates Elk1 and Sp1.
- Pik3ca group activates Phosphatidylinositol-3,4,5-trisphosphate.
- Phosphatidylinositol-3,4,5-trisphosphate activates Akt3/Akt2/Akt1.
- Akt3/Akt2/Akt1 activates Ikbkg/Chuk/Ikbkb by phosphorylation.
- Akt3/Akt2/Akt1 inhibits the complex of Tsc2 + Tsc1.
- The complex of Tsc2 + Tsc1 inhibits Rheb.
- Rheb activates Mtor.
- Mtor inhibits Eif4ebp1 by phosphorylation.
- Mtor activates Rps6kb1/Rps6kb2 by phosphorylation.
- Ikbkg/Chuk/Ikbkb indirectly activates Nfkb1/Rela.
- Egfr activates Grb2.
- Egfr indirectly activates Pik3ca group.
- Tnf activates Tnfrsf1a.
- Tnfrsf1a activates the complex of Ripk1 + Tradd + Traf5 + Traf2.
- The complex of Ripk1 + Tradd + Traf5 + Traf2 activates Chuk/Ikbkb/Ikbkg.
- Chuk/Ikbkb/Ikbkg phosphorylates Nfkbia.
- Nfkbia dissociates from Nfkb1/Rela.
- Nfkb1/Rela induces expression of 100763833 [CCL2]/100764122 [CCL2], Ccl5 and Il6.
- The complex of Itgav + Itgb3 activates Src.
- Src activates Rac1 group (Rac1, Rac3, 113837706 [RAC1], 100767225 [RAC2]).
- Rac1 group inhibits Rhoa/100757042 [RHOA].
- Cgas/100754516 [CGAS] activates Cyclic GMP-AMP.
- Cyclic GMP-AMP activates Sting1.
- Sting1 activates 100770091 [TBK1].
- 100770091 [TBK1] activates Irf3 by phosphorylation.
- Irf3 induces expression of 100750635 [IFNA] group (100750635 [IFNA], 100750928 [IFNA], 100751221 [IFNA], 100759741 [IFNA], 100760028 [IFNA], 100760323 [IFNA], 100760616 [IFNA], 100762064 [IFNA], 100762655 [IFNA], 100763520 [IFNA], 100765269 [IFNA], 100765849 [IFNA], 100766144 [IFNA], 100766726 [IFNA], 100769352 [IFNA], 100769640 [IFNA]) and Ifnb1.
- Il1b activates Il1r1.
- Il1r1 indirectly activates Chuk/Ikbkb/Ikbkg.
- Gnb1 group (Gnb1, Gnb2, Gnb3, Gnb4, Gnb5, Gng2, Gng3, Gng4, Gng5, Gng7, Gng10, Gng11, Gng12, Gng14, Gng13, Gngt1, Gngt2, 100755128 [GNG2], 100769650 [GNG2], 118238929 [GNG2], 100752390 [GNG5], 103162614 [GNG5], 103163959 [GNG5], 113832276 [GNG5], 113837383 [GNG8]) activates Pik3ca group.
- Akt3/Akt2/Akt1 activates Chuk/Ikbkb/Ikbkg by phosphorylation.
- Gnaq/Gna11 activates Plcb1 group (Plcb1, Plcb3, Plcb2, Plcb4).
- Plcb1 group activates D-myo-Inositol 1,4,5-trisphosphate and Diacylglycerol.
- D-myo-Inositol 1,4,5-trisphosphate activates Itpr1/Itpr2/100751775 [ITPR3].
- Calcium cation activates Calml4 group (Calml4, Calm3, Calm2, Calml3, Calml5, Calm1, 100751814 [CALM]).
- Calml4 group binds Ppp3cc group (Ppp3cc, Ppp3cb, Ppp3r2, Ppp3r1, 100752571 [PPP3C]).
- Ppp3cc group activates Nfatc1 group (Nfatc1, Nfatc2, Nfatc3, Nfatc4) by dephosphorylation.
- Nfatc1 group induces expression of Ptgs2.
- Ptgs2 indirectly activates Prostaglandin E2.
- Prostaglandin E2 activates Ptger1 group (Ptger1, Ptger2, Ptger3, Ptger4).
- Ptger1 group activates Gnas/103158534 [GNAS], Gnai2 group (Gnai2, Gnai1, Gnai3, Gnao1) and Gnb1 group.
- Pik3ca group indirectly activates Akt3/Akt2/Akt1.
- Akt3/Akt2/Akt1 inhibits Gsk3b.
- Gsk3b inhibits Ctnnb1.
- Ctnnb1 induces expression of Ccnd1 and Myc.
- Gnai2 group inhibits Adcy1 group (Adcy1, Adcy2, Adcy3, Adcy4, Adcy5, Adcy6, Adcy7, Adcy9, 113837458 [ADCY8]).
- Adcy1 group indirectly activates Prkacb/Prkaca.
- Prkacb/Prkaca indirectly activates Ctnnb1.
- Gnas/103158534 [GNAS] activates Adcy1 group.
- Gna12/Gna13 activates Arhgef1 group (Arhgef1, Arhgef11, Arhgef12, Akap13).
- Arhgef1 group activates Rhoa/100757042 [RHOA].
- Rhoa/100757042 [RHOA] activates Rock1/Rock2.
- Rock1/Rock2 activates Ctnnb1.
- Il6 activates Il6r.
- Il6r activates Jak1.
- Jak1 activates Stat3.
- Stat3 induces expression of Ccnd1, Ptgs2 and Vegfa.
- Gnb1 group activates Plcb1 group.
- Gnb1 group indirectly activates Rhoa/100757042 [RHOA].
- Rhoa/100757042 [RHOA] indirectly activates 100771767 [MAP2K6].
- 100771767 [MAP2K6] activates Mapk14 group (Mapk14, Mapk12, Mapk11, Mapk13).
- Mapk14 group indirectly activates Creb1 group (Creb1, Atf2, Atf4, Creb3l1, Creb3l4, Creb3l2, Creb3, Creb3l3, Creb5, Atf6b).
- Cxcl12 activates Cxcr4.
- Cxcr4 activates Gnb1 group.
- Prkacb/Prkaca activates Creb1 group.
- Calcium cation activates Prkca/Prkcb/Prkcg.
- Prkca/Prkcb/Prkcg indirectly activates Ptk2b.
- Ptk2b activates the complex of Ptk2 + Crkl/Crk + Bcar1 + Pxn.
- Il10ra activates Jak1.
- The complex of Tap1/Tap2 + Tapbp binds the complex of Pdia3 + Calr/100760153 [CALR].
- The complex of Pdia3 + Calr/100760153 [CALR] binds 100689008 [MHC1] group (100689008 [MHC1], 100689009 [MHC1], 100689010 [MHC1], 100689011 [MHC1], 100751378 [MHC1], 100751667 [MHC1], 100751953 [MHC1], 100753528 [MHC1], 100757234 [MHC1], 100757524 [MHC1], 100757615 [MHC1], 100758095 [MHC1], 100758961 [MHC1], 100759246 [MHC1], 100761901 [MHC1], 100762478 [MHC1], 100762763 [MHC1], 100771128 [MHC1], 100772658 [MHC1], 100772949 [MHC1], 100773242 [MHC1], 103158895 [MHC1], 103162117 [MHC1], 113831254 [MHC1], 113832472 [MHC1], 113832473 [MHC1], 118237718 [MHC1]).
- 100689008 [MHC1] group binds B2m.
- 100764983 [CDKN2A] inhibits Mdm2.
- Mdm2 inhibits Tp53.
- Tp53 induces expression of Cdkn1a.
- Cdkn1a inhibits the complex of Cdk4/Cdk6 + Ccnd1.
- The complex of Cdk4/Cdk6 + Ccnd1 phosphorylates Rb1.
- Rb1 dissociates from E2f1/E2f2/E2f3.
- Ccl5 activates Ccr3 group (Ccr3, 100761586 [CCR1], 100761868 [CCR1], 100762740 [CCR5]).
- 100764983 [CDKN2A] inhibits the complex of Cdk4/Cdk6 + Ccnd1.
- Tnfrsf1a binds Tradd.
- Tradd activates Fadd.
- Fadd activates Casp8.
- Casp8 activates Bid and Casp3.
- Bid activates Bax and Bak1.
- Bak1 activates 100751857 [CYC] group (100751857 [CYC], 100754043 [CYC], 100757098 [CYC], 100764460 [CYC], 100768478 [CYC], 100773626 [CYC], 103160806 [CYC], 103164112 [CYC], 107977792 [CYC]).
- 100751857 [CYC] group activates Casp9/103160479 [CASP9]/113833881 [CASP9].
- Casp9/103160479 [CASP9]/113833881 [CASP9] activates Casp3.
- Bax activates 100751857 [CYC] group.
- Faslg activates Fas.
- Fas activates Fadd.

Genes
- Pik3ca (100689251): phosphatidylinositol 4,5-bisphosphate 3-kinase catalytic subunit alpha isoform isoform X1 [K00922; EC 2.7.1.153]
- Pik3cb (100689252): phosphatidylinositol 4,5-bisphosphate 3-kinase catalytic subunit beta isoform isoform X2 [K00922; EC 2.7.1.153]
- Pik3cd (100769225): phosphatidylinositol 4,5-bisphosphate 3-kinase catalytic subunit delta isoform isoform X2 [K00922; EC 2.7.1.153]
- Cdk4 (100760122): cyclin-dependent kinase 4 [K02089; EC 2.7.11.22]
- Cdk6 (100764515): cyclin-dependent kinase 6 isoform X2 [K02091; EC 2.7.11.22]
- Ctnnb1 (100773307): catenin beta-1 [K02105]
- Bax (100689032): apoptosis regulator BAX [K02159]
- 100751814: calmodulin-like isoform X2 [K02183]
- Calml4 (100757500): LOW QUALITY PROTEIN: calmodulin-like protein 4 [K02183]
- Calm3 (100762749): calmodulin-3 isoform X2 [K02183]
- Calm2 (100765281): calmodulin-2 isoform X2 [K02183]
- Calml3 (100766751): calmodulin-like protein 3 [K02183]
- Calml5 (100767046): calmodulin-like protein 5 isoform X1 [K02183]
- Calm1 (100771772): calmodulin-1 isoform X2 [K02183]
- Casp3 (100689061): caspase-3 [K02187; EC 3.4.22.56]
- Fadd (100774599): FAS-associated death domain protein isoform X1 [K02373]
- Nfkb1 (100770607): nuclear factor NF-kappa-B p105 subunit isoform X3 [K02580]
- Pik3r1 (100750761): phosphatidylinositol 3-kinase regulatory subunit alpha isoform X1 [K02649]
- Pik3r2 (100771181): phosphatidylinositol 3-kinase regulatory subunit beta isoform X2 [K02649]
- 100774067: phosphatidylinositol 3-kinase regulatory subunit gamma isoform X1 [K02649]
- Prkca (100766006): protein kinase C alpha type isoform X2 [K02677; EC 2.7.11.13]
- Hras (100773737): GTPase HRas isoform X2 [K02833]
- Ripk1 (100761116): receptor-interacting serine/threonine-protein kinase 1 [K02861; EC 2.7.11.1]
- Gsk3b (100760865): glycogen synthase kinase-3 beta isoform X7 [K03083; EC 2.7.11.26]
- Sos1 (100757521): son of sevenless homolog 1 isoform X2 [K03099]
- Sos2 (100769325): son of sevenless homolog 2 isoform X3 [K03099]
- Tnf (100764780): tumor necrosis factor isoform X1 [K03156]
- Tnfrsf1a (100765017): tumor necrosis factor receptor superfamily member 1A isoform X2 [K03158]
- Tradd (100758679): tumor necrosis factor receptor type 1-associated DEATH domain protein [K03171]
- Traf2 (100762099): TNF receptor-associated factor 2 isoform X1 [K03173; EC 2.3.2.27]
- 100761586: C-C chemokine receptor type 1 [K04176]
- 100761868: C-C chemokine receptor 1-like protein 1 [K04176]
- Ccr3 (100762154): C-C chemokine receptor type 3 [K04178]
- 100762740: C-C chemokine receptor type 5 [K04180]
- Cxcr4 (100767733): C-X-C chemokine receptor type 4 isoform X1 [K04189]
- Ptger1 (100753028): prostaglandin E2 receptor EP1 subtype isoform X2 [K04258]
- Ptger2 (100774710): prostaglandin E2 receptor EP2 subtype [K04259]
- Ptger3 (100752421): prostaglandin E2 receptor EP3 subtype isoform X2 [K04260]
- Ptger4 (100769862): prostaglandin E2 receptor EP4 subtype isoform X2 [K04261]
- Prkacb (100767097): cAMP-dependent protein kinase catalytic subunit beta isoform X2 [K04345; EC 2.7.11.11]
- Prkaca (100768997): cAMP-dependent protein kinase catalytic subunit alpha isoform X2 [K04345; EC 2.7.11.11]
- Gna12 (100760944): guanine nucleotide-binding protein subunit alpha-12 isoform X3 [K04346]
- Gng12 (100757536): guanine nucleotide-binding protein G(I)/G(S)/G(O) subunit gamma-12 [K04347]
- Gng14 (107978884): putative guanine nucleotide-binding protein G(I)/G(S)/G(O) subunit gamma-14 [K04347]
- Ppp3cc (100751412): serine/threonine-protein phosphatase 2B catalytic subunit gamma isoform isoform X6 [K04348; EC 3.1.3.16]
- 100752571: serine/threonine-protein phosphatase 2B catalytic subunit alpha isoform isoform X2 [K04348; EC 3.1.3.16]
- Ppp3cb (100764987): serine/threonine-protein phosphatase 2B catalytic subunit beta isoform isoform X1 [K04348; EC 3.1.3.16]
- Egfr (100774580): epidermal growth factor receptor isoform X1 [K04361; EC 2.7.10.1]
- Pdgfra (100760258): platelet-derived growth factor receptor alpha precursor [K04363; EC 2.7.10.1]
- Grb2 (100769627): growth factor receptor-bound protein 2 isoform X1 [K04364]
- Raf1 (100769018): RAF proto-oncogene serine/threonine-protein kinase [K04366; EC 2.7.11.1]
- Map2k1 (100689403): dual specificity mitogen-activated protein kinase kinase 1 [K04368; EC 2.7.12.2]
- 103158537: Unknown dual specificity mitogen-activated protein kinase kinase 1-like isoform X2 [K04368; EC 2.7.12.2]
- 113835540: dual specificity mitogen-activated protein kinase kinase 1-like isoform X1 [K04368; EC 2.7.12.2]
- Map2k2 (100774204): dual specificity mitogen-activated protein kinase kinase 2 isoform X2 [K04369; EC 2.7.12.2]
- Mapk3 (100753149): mitogen-activated protein kinase 3 isoform X2 [K04371; EC 2.7.11.24]
- Mapk1 (100759514): mitogen-activated protein kinase 1 isoform X2 [K04371; EC 2.7.11.24]
- Atf4 (100689386): cyclic AMP-dependent transcription factor ATF-4 [K04374]
- Elk1 (100763890): ETS domain-containing protein Elk-1 [K04375]
- Myc (100773301): myc proto-oncogene protein isoform X2 [K04377]
- Il1r1 (100758740): interleukin-1 receptor type 1 [K04386]
- Faslg (100773293): tumor necrosis factor ligand superfamily member 6 isoform X1 [K04389]
- Fas (100762537): tumor necrosis factor receptor superfamily member 6 isoform X1 [K04390]
- Rac1 (100756792): ras-related C3 botulinum toxin substrate 1 isoform X1 [K04392]
- 113837706: ras-related C3 botulinum toxin substrate 1-like [K04392]
- Casp8 (100689369): caspase-8 [K04398; EC 3.4.22.61]
- Casp9 (100689370): caspase-9 [K04399; EC 3.4.22.62]
- 103160479: caspase-9-like [K04399; EC 3.4.22.62]
- 113833881: caspase-9-like [K04399; EC 3.4.22.62]
- 100771767: dual specificity mitogen-activated protein kinase kinase 6 [K04433; EC 2.7.12.2]
- Crkl (100752014): crk-like protein isoform X1 [K04438]
- Crk (100762827): adapter molecule crk isoform X2 [K04438]
- Mapk14 (100689104): mitogen-activated protein kinase 14 isoform X3 [K04441; EC 2.7.11.24]
- Mapk12 (100754042): mitogen-activated protein kinase 12 isoform X1 [K04441; EC 2.7.11.24]
- Mapk11 (100759172): mitogen-activated protein kinase 11 isoform X2 [K04441; EC 2.7.11.24]
- Mapk13 (100763519): mitogen-activated protein kinase 13 isoform X2 [K04441; EC 2.7.11.24]
- Nfatc1 (100764851): nuclear factor of activated T-cells, cytoplasmic 1 isoform X2 [K04446]
- Atf2 (100754663): cyclic AMP-dependent transcription factor ATF-2 isoform X1 [K04450]
- Tp53 (100682525): cellular tumor antigen p53 [K04451]
- Akt3 (100752454): RAC-gamma serine/threonine-protein kinase [K04456; EC 2.7.11.1]
- Akt2 (100768351): RAC-beta serine/threonine-protein kinase isoform X2 [K04456; EC 2.7.11.1]
- Akt1 (100769460): RAC-alpha serine/threonine-protein kinase isoform X2 [K04456; EC 2.7.11.1]
- Chuk (100754432): inhibitor of nuclear factor kappa-B kinase subunit alpha isoform X5 [K04467; EC 2.7.11.10]
- Ccnd1 (100689063): G1/S-specific cyclin-D1 [K04503]
- 100757042: transforming protein RhoA isoform X1 [K04513]
- Rhoa (100762797): transforming protein RhoA [K04513]
- Rock1 (100770074): rho-associated protein kinase 1 isoform X3 [K04514; EC 2.7.11.39]
- Il1b (100775079): interleukin-1 beta [K04519]
- Gnao1 (100689069): guanine nucleotide-binding protein G(o) subunit alpha [K04534]
- Gnb1 (100689442): guanine nucleotide-binding protein G(I)/G(S)/G(T) subunit beta-1 [K04536]
- Gnb2 (100756281): guanine nucleotide-binding protein G(I)/G(S)/G(T) subunit beta-2 isoform X2 [K04537]
- Gnb4 (100757050): guanine nucleotide-binding protein subunit beta-4 [K04538]
- Gnb5 (100764899): guanine nucleotide-binding protein subunit beta-5 [K04539]
- Gng3 (100755432): guanine nucleotide-binding protein G(I)/G(S)/G(O) subunit gamma-3 [K04540]
- Gng4 (100767992): guanine nucleotide-binding protein G(I)/G(S)/G(O) subunit gamma-4 [K04541]
- 100752390: guanine nucleotide-binding protein G(I)/G(S)/G(O) subunit gamma-5-like [K04542]
- Gng5 (100757206): guanine nucleotide-binding protein G(I)/G(S)/G(O) subunit gamma-5 [K04542]
- 103162614: guanine nucleotide-binding protein G(I)/G(S)/G(O) subunit gamma-5 [K04542]
- 103163959: guanine nucleotide-binding protein G(I)/G(S)/G(O) subunit gamma-5-like [K04542]
- 113832276: guanine nucleotide-binding protein G(I)/G(S)/G(O) subunit gamma-5-like [K04542]
- Gng7 (100765832): guanine nucleotide-binding protein G(I)/G(S)/G(O) subunit gamma-7 [K04543]
- 113837383: guanine nucleotide-binding protein G(I)/G(S)/G(O) subunit gamma-8 [K04544]
- Gng10 (100755995): guanine nucleotide-binding protein G(I)/G(S)/G(O) subunit gamma-10 isoform X2 [K04545]
- Gng11 (100761038): guanine nucleotide-binding protein G(I)/G(S)/G(O) subunit gamma-11 [K04546]
- Gng13 (100774382): guanine nucleotide-binding protein G(I)/G(S)/G(O) subunit gamma-13 [K04547]
- Gngt1 (100760746): guanine nucleotide-binding protein G(T) subunit gamma-T1 [K04548]
- Gngt2 (100754408): guanine nucleotide-binding protein G(I)/G(S)/G(O) subunit gamma-T2 [K04549]
- Gnai2 (100689068): guanine nucleotide-binding protein G(i) subunit alpha-2 [K04630]
- Gnai1 (100689070): guanine nucleotide-binding protein G(i) subunit alpha-1 [K04630]
- Gnai3 (100689072): guanine nucleotide-binding protein G(i) subunit alpha [K04630]
- Gnas (100689067): guanine nucleotide-binding protein G(s) subunit alpha [K04632]
- 103158534: neuroendocrine secretory protein 55 [K04632]
- Gnaq (100689066): guanine nucleotide-binding protein G(q) subunit alpha [K04634]
- Gna11 (100689065): guanine nucleotide-binding protein subunit alpha-11 [K04635]
- Gna13 (100689071): guanine nucleotide-binding protein subunit alpha-13 [K04639]
- Sp1 (100767199): transcription factor Sp1 isoform X3 [K04684]
- Rps6kb1 (100757513): ribosomal protein S6 kinase beta-1 isoform X1 [K04688; EC 2.7.11.1]
- Rps6kb2 (100760227): ribosomal protein S6 kinase beta-2 [K04688; EC 2.7.11.1]
- Stat3 (100755865): signal transducer and activator of transcription 3 isoform X9 [K04692]
- Bid (100754606): BH3-interacting domain death agonist [K04726]
- Nfkbia (100754153): NF-kappa-B inhibitor alpha isoform X2 [K04734]
- Rela (100763542): transcription factor p65 isoform X4 [K04735]
- Itpr1 (100764450): inositol 1,4,5-trisphosphate receptor type 1 isoform X9 [K04958]
- Itpr2 (100758965): inositol 1,4,5-trisphosphate receptor type 2 isoform X2 [K04959]
- 100751775: inositol 1,4,5-trisphosphate receptor type 3 isoform X3 [K04960]
- Cxcr2 (100755640): C-X-C chemokine receptor type 2 [K05050]
- Il6r (100750971): interleukin-6 receptor subunit alpha isoform X3 [K05055]
- Il10ra (100762009): interleukin-10 receptor subunit alpha isoform X2 [K05134]
- Il6 (100689186): interleukin-6 [K05405]
- 100770184: C-C motif chemokine 3 [K05408]
- 100770091: serine/threonine-protein kinase TBK1 isoform X3 [K05410; EC 2.7.11.10]
- Irf3 (100765676): interferon regulatory factor 3 isoform X1 [K05411]
- 100750635: interferon alpha-12 [K05414]
- 100750928: interferon alpha-2-like [K05414]
- 100751221: interferon alpha-12 [K05414]
- 100759741: interferon alpha-12 [K05414]
- 100760028: interferon alpha-12 [K05414]
- 100760323: interferon alpha-12 [K05414]
- 100760616: interferon alpha-9 isoform X2 [K05414]
- 100762064: interferon alpha-12 [K05414]
- 100762655: interferon alpha-9 [K05414]
- 100763520: interferon alpha-3 [K05414]
- 100765269: interferon alpha-9 [K05414]
- 100765849: interferon alpha-12 [K05414]
- 100766144: interferon alpha-12 [K05414]
- 100766726: interferon alpha-12 [K05414]
- 100769352: interferon alpha-12 [K05414]
- 100769640: interferon alpha-9 [K05414]
- Ifnb1 (103160615): interferon beta [K05415]
- Vegfa (100755957): LOW QUALITY PROTEIN: vascular endothelial growth factor A isoform X2 [K05448]
- Cx3cl1 (100760591): fractalkine [K05508]
- Tap1 (100751458): antigen peptide transporter 1 [K05653; EC 7.4.2.14]
- Tap2 (100752033): antigen peptide transporter 2 [K05654; EC 7.4.2.14]
- Src (100757188): proto-oncogene tyrosine-protein kinase Src isoform X2 [K05704; EC 2.7.10.2]
- Ptk2 (100759464): focal adhesion kinase 1 isoform X5 [K05725; EC 2.7.10.2]
- Bcar1 (100768861): breast cancer anti-estrogen resistance protein 1 isoform X1 [K05726]
- Pxn (100760740): paxillin isoform X1 [K05760]
- Plcb1 (100751979): 1-phosphatidylinositol 4,5-bisphosphate phosphodiesterase beta-1 isoform X2 [K05858; EC 3.1.4.11]
- Plcb3 (100760134): 1-phosphatidylinositol 4,5-bisphosphate phosphodiesterase beta-3 isoform X2 [K05858; EC 3.1.4.11]
- Plcb2 (100760731): 1-phosphatidylinositol 4,5-bisphosphate phosphodiesterase beta-2 [K05858; EC 3.1.4.11]
- Plcb4 (100770957): 1-phosphatidylinositol 4,5-bisphosphate phosphodiesterase beta-4 isoform X1 [K05858; EC 3.1.4.11]
- Creb1 (100761582): cyclic AMP-responsive element-binding protein 1 isoform X1 [K05870]
- Ptk2b (100758086): protein-tyrosine kinase 2-beta [K05871; EC 2.7.10.2]
- Ppp3r2 (100754314): calcineurin subunit B type 2 [K06268]
- Ppp3r1 (100773706): calcineurin subunit B type 1 isoform X2 [K06268]
- Itgav (100752313): integrin alpha-V isoform X2 [K06487]
- Itgb3 (100775048): integrin beta-3 isoform X2 [K06493]
- Rb1 (100752928): LOW QUALITY PROTEIN: retinoblastoma-associated protein isoform X2 [K06618]
- E2f3 (100754647): transcription factor E2F3 isoform X1 [K06620]
- 100764983: tumor suppressor ARF isoform X2 [K06621]
- Cdkn1a (103160601): cyclin-dependent kinase inhibitor 1 isoform X2 [K06625]
- Mdm2 (100770120): E3 ubiquitin-protein ligase Mdm2 isoform X3 [K06643; EC 2.3.2.27]
- 100689008: MHC class I antigen Hm1-C5 isoform X1 [K06751]
- 100689009: MHC class I antigen Hm1-C4 precursor [K06751]
- 100689010: MHC class I antigen Hm1-C2 precursor [K06751]
- 100689011: MHC class I antigen Hm1-C3 precursor [K06751]
- 100751378: popy Class I histocompatibility antigen, A-1 alpha chain-like [K06751]
- 100751667: saoe class I histocompatibility antigen, A alpha chain-like [K06751]
- 100751953: class I histocompatibility antigen, Gogo-B*0102 alpha chain-like [K06751]
- 100753528: RT1 class I histocompatibility antigen, AA alpha chain isoform X2 [K06751]
- 100757234: H-2 class I histocompatibility antigen, alpha chain [K06751]
- 100757524: popy Class I histocompatibility antigen, A-1 alpha chain-like isoform X2 [K06751]
- 100757615: H-2 class I histocompatibility antigen, Q10 alpha chain isoform X1 [K06751]
- 100758095: LOW QUALITY PROTEIN: patr class I histocompatibility antigen, A-126 alpha chain-like isoform X2 [K06751]
- 100758961: patr class I histocompatibility antigen, A-126 alpha chain-like isoform X1 [K06751]
- 100759246: H-2 class I histocompatibility antigen, Q10 alpha chain [K06751]
- 100761901: LOW QUALITY PROTEIN: H-2 class I histocompatibility antigen, Q10 alpha chain isoform X2 [K06751]
- 100762478: H-2 class I histocompatibility antigen, Q10 alpha chain isoform X2 [K06751]
- 100762763: LOW QUALITY PROTEIN: H-2 class I histocompatibility antigen, Q10 alpha chain-like isoform X2 [K06751]
- 100771128: class I histocompatibility antigen, Gogo-B*0102 alpha chain-like isoform X2 [K06751]
- 100772658: HLA class I histocompatibility antigen, alpha chain F [K06751]
- 100772949: saoe class I histocompatibility antigen, A alpha chain isoform X2 [K06751]
- 100773242: patr class I histocompatibility antigen, A-2 alpha chain [K06751]
- 103158895: H-2 class I histocompatibility antigen, Q10 alpha chain-like isoform X1 [K06751]
- 103162117: H-2 class I histocompatibility antigen, K-D alpha chain [K06751]
- 113831254: LOW QUALITY PROTEIN: H-2 class I histocompatibility antigen, Q10 alpha chain-like isoform X4 [K06751]
- 113832472: class I histocompatibility antigen, Gogo-A*0101 alpha chain-like [K06751]
- 113832473: HLA class I histocompatibility antigen, alpha chain F-like [K06751]
- 118237718: RT1 class I histocompatibility antigen, AA alpha chain-like isoform X1 [K06751]
- Mtor (100755421): serine/threonine-protein kinase mTOR [K07203; EC 2.7.11.1]
- Eif4ebp1 (100769654): eukaryotic translation initiation factor 4E-binding protein 1 [K07205]
- Tsc1 (100767621): hamartin isoform X1 [K07206]
- Tsc2 (100755849): tuberin isoform X1 [K07207]
- Rheb (100768233): GTP-binding protein Rheb isoform X2 [K07208]
- Ikbkb (100750488): inhibitor of nuclear factor kappa-B kinase subunit beta isoform X1 [K07209; EC 2.7.11.10]
- Ikbkg (100759762): NF-kappa-B essential modulator isoform X6 [K07210]
- Arhgef12 (100765006): rho guanine nucleotide exchange factor 12 isoform X3 [K07532]
- Gnb3 (100756790): guanine nucleotide-binding protein G(I)/G(S)/G(T) subunit beta-3 isoform X1 [K07825]
- 100755128: guanine nucleotide-binding protein G(I)/G(S)/G(O) subunit gamma-2 [K07826]
- Gng2 (100768753): guanine nucleotide-binding protein G(I)/G(S)/G(O) subunit gamma-2 [K07826]
- 100769650: guanine nucleotide-binding protein G(I)/G(S)/G(O) subunit gamma-2 [K07826]
- 118238929: guanine nucleotide-binding protein G(I)/G(S)/G(O) subunit gamma-2-like [K07826]
- Kras (100763178): GTPase KRas isoform X4 [K07827]
- 100771078: Unknown GTPase KRas-like isoform X2 [K07827]
- 113837633: Unknown GTPase KRas-like isoform X1 [K07827]
- 113837935: Unknown GTPase KRas-like isoform X2 [K07827]
- 113837956: Unknown GTPase KRas-like [K07827]
- 113837960: Unknown GTPase KRas-like [K07827]
- 113838098: Unknown GTPase KRas-like [K07827]
- 113838146: Unknown GTPase KRas-like isoform X1 [K07827]
- 113838228: Unknown GTPase KRas-like isoform X1 [K07827]
- 113838326: Unknown GTPase KRas-like [K07827]
- 113838417: Unknown GTPase KRas-like isoform X1 [K07827]
- 113838488: Unknown GTPase KRas-like [K07827]
- 113838583: Unknown GTPase KRas-like isoform X1 [K07827]
- 113838653: Unknown GTPase KRas-like isoform X2 [K07827]
- 113838676: Unknown GTPase KRas-like [K07827]
- 113838679: Unknown GTPase KRas-like isoform X1 [K07827]
- 113838692: Unknown GTPase KRas-like [K07827]
- 113838722: Unknown GTPase KRas-like isoform X1 [K07827]
- 113838746: Unknown GTPase KRas-like [K07827]
- 113838796: Unknown GTPase KRas-like isoform X1 [K07827]
- 113838818: Unknown GTPase KRas-like [K07827]
- 113838871: Unknown GTPase KRas-like [K07827]
- 113838872: Unknown GTPase KRas-like [K07827]
- 113838876: Unknown GTPase KRas-like [K07827]
- 113838892: Unknown GTPase KRas-like [K07827]
- 113838898: Unknown GTPase KRas-like [K07827]
- 113838914: Unknown GTPase KRas-like [K07827]
- 113838921: Unknown GTPase KRas-like [K07827]
- 113838942: Unknown GTPase KRas-like isoform X1 [K07827]
- 113838943: Unknown GTPase KRas-like isoform X1 [K07827]
- 113839007: Unknown GTPase HRas-like isoform X1 [K07827]
- 113839011: Unknown GTPase KRas-like [K07827]
- 113839127: Unknown GTPase KRas-like [K07827]
- 118239746: Unknown GTPase KRas-like isoform X1 [K07827]
- 118239767: Unknown GTPase KRas-like isoform X1 [K07827]
- 118239768: Unknown GTPase KRas-like [K07827]
- 118239770: Unknown GTPase KRas-like [K07827]
- 118239801: Unknown GTPase KRas-like [K07827]
- 118239825: Unknown GTPase KRas-like isoform X1 [K07827]
- Nras (100757614): GTPase NRas [K07828]
- 100767225: ras-related C3 botulinum toxin substrate 2 isoform X2 [K07860]
- Rac3 (100757479): ras-related C3 botulinum toxin substrate 3 isoform X2 [K07861]
- Adcy1 (100764561): adenylate cyclase type 1 [K08041; EC 4.6.1.1]
- Adcy2 (100773811): adenylate cyclase type 2 isoform X2 [K08042; EC 4.6.1.1]
- Adcy3 (100770498): adenylate cyclase type 3 [K08043; EC 4.6.1.1]
- Adcy4 (100768998): adenylate cyclase type 4 [K08044; EC 4.6.1.1]
- Adcy5 (100765958): LOW QUALITY PROTEIN: adenylate cyclase type 5 isoform X2 [K08045; EC 4.6.1.1]
- Adcy6 (100768368): adenylate cyclase type 6 isoform X1 [K08046; EC 4.6.1.1]
- Adcy7 (100756132): adenylate cyclase type 7 isoform X1 [K08047; EC 4.6.1.1]
- 113837458: adenylate cyclase type 8 isoform X1 [K08048; EC 4.6.1.1]
- Adcy9 (100751372): adenylate cyclase type 9 isoform X1 [K08049; EC 4.6.1.1]
- B2m (100689409): beta-2-microglobulin precursor [K08055]
- Pdia3 (100689343): protein disulfide-isomerase A3 precursor [K08056; EC 5.3.4.1]
- Calr (100689096): calreticulin precursor [K08057]
- 100760153: calreticulin [K08057]
- Tapbp (100775092): tapasin [K08058]
- 100751857: cytochrome c, somatic-like [K08738]
- 100754043: cytochrome c, somatic [K08738]
- 100757098: cytochrome c, somatic [K08738]
- 100764460: cytochrome c, testis-specific [K08738]
- 100768478: cytochrome c [K08738]
- 100773626: cytochrome c, somatic [K08738]
- 103160806: cytochrome c-like [K08738]
- 103164112: cytochrome c-like [K08738]
- 107977792: cytochrome c-like [K08738]
- Creb5 (100764159): cyclic AMP-responsive element-binding protein 5 [K09047]
- Creb3l1 (100762192): cyclic AMP-responsive element-binding protein 3-like protein 1 isoform X2 [K09048]
- Creb3l4 (100766300): cyclic AMP-responsive element-binding protein 3-like protein 4 isoform X1 [K09048]
- Creb3l2 (100771872): cyclic AMP-responsive element-binding protein 3-like protein 2 isoform X2 [K09048]
- Creb3 (100772940): cyclic AMP-responsive element-binding protein 3 [K09048]
- Creb3l3 (100774488): cyclic AMP-responsive element-binding protein 3-like protein 3 isoform X1 [K09048]
- Atf6b (100767112): cyclic AMP-dependent transcription factor ATF-6 beta isoform X2 [K09049]
- E2f2 (100754522): transcription factor E2F2 isoform X2 [K09389]
- Traf5 (100760758): TNF receptor-associated factor 5 isoform X1 [K09849]
- Cxcl12 (100759082): stromal cell-derived factor 1 isoform X2 [K10031]
- Jak1 (100754824): tyrosine-protein kinase JAK1 isoform X1 [K11217; EC 2.7.10.2]
- Ptgs2 (100751220): prostaglandin G/H synthase 2 [K11987; EC 1.14.99.1]
- Arhgef1 (100758784): rho guanine nucleotide exchange factor 1 isoform X2 [K12330]
- Arhgef11 (100760875): rho guanine nucleotide exchange factor 11 isoform X12 [K12331]
- Ccl5 (100773745): C-C motif chemokine 5 [K12499]
- Sting1 (100758381): stimulator of interferon genes protein [K12654]
- 100770471: C-C motif chemokine 4 isoform X1 [K12964]
- Bak1 (100689368): bcl-2 homologous antagonist/killer [K14021]
- 100763833: C-C motif chemokine 2 [K14624]
- 100764122: C-C motif chemokine 12-like [K14624]
- Akap13 (100768171): A-kinase anchor protein 13 isoform X1 [K16529]
- Nfatc2 (100762227): nuclear factor of activated T-cells, cytoplasmic 2 isoform X2 [K17332]
- Nfatc3 (100760989): nuclear factor of activated T-cells, cytoplasmic 3 isoform X1 [K17333]
- Nfatc4 (100768420): nuclear factor of activated T-cells, cytoplasmic 4 [K17334]
- Rock2 (100767265): rho-associated protein kinase 2 isoform X2 [K17388; EC 2.7.11.39]
- E2f1 (100758556): LOW QUALITY PROTEIN: transcription factor E2F1 isoform X2 [K17454]
- 100754516: cyclic GMP-AMP synthase isoform X1 [K17834; EC 2.7.7.86]
- Cgas (100758179): cyclic GMP-AMP synthase isoform X1 [K17834; EC 2.7.7.86]
- Prkcb (100760922): protein kinase C beta type isoform X2 [K19662; EC 2.7.11.13]
- Prkcg (100762950): protein kinase C gamma type isoform X2 [K19663; EC 2.7.11.13]
- Tapbpl (100752190): tapasin-related protein [K28445]
